Peptidoglycan biosynthesis in Streptococcus mutans UA159

Class: Cell wall biogenesis. Proteins placed by automatic annotation (unreviewed entries).

Member: tetrahydrofolate synthase (EC 6.3.2.17). Genes: folC (SMU_967, Q8DUG3), fol (SMU_839, Q8DUR4)
  (6S)-5,6,7,8-tetrahydrofolyl-(gamma-L-Glu)(n) + L-glutamate + ATP = (6S)-5,6,7,8-tetrahydrofolyl-(gamma-L-Glu)(n+1) + ADP + phosphate + H(+) [RHEA:10580]
Member: UDP-N-acetylmuramoyl-tripeptide--D-alanyl-D-alanine ligase (EC 6.3.2.10). Genes: murF (SMU_603, Q8DV96)
  D-alanyl-D-alanine + UDP-N-acetyl-alpha-D-muramoyl-L-alanyl-gamma-D-glutamyl-meso-2,6-diaminopimelate + ATP = UDP-N-acetyl-alpha-D-muramoyl-L-alanyl-gamma-D-glutamyl-meso-2,6-diaminopimeloyl-D-alanyl-D-alanine + ADP + phosphate + H(+) [RHEA:28374]
  UDP-N-acetyl-alpha-D-muramoyl-L-alanyl-gamma-D-glutamyl-L-lysine + D-alanyl-D-alanine + ATP = UDP-N-acetyl-alpha-D-muramoyl-L-alanyl-gamma-D-glutamyl-L-lysyl-D-alanyl-D-alanine + ADP + phosphate + H(+) [RHEA:16085]
Member: lipid II isoglutaminyl synthase (glutamine-hydrolyzing) (EC 6.3.5.13); glutaminase (EC 3.5.1.2). Genes: cobQ (SMU_1430, Q8DTC2)
  beta-D-GlcNAc-(1->4)-Mur2Ac(oyl-L-Ala-gamma-D-Glu-L-Lys-D-Ala-D-Ala)-di-trans,octa-cis-undecaprenyl diphosphate + L-glutamine + ATP + H2O = beta-D-GlcNAc-(1->4)-Mur2Ac(oyl-L-Ala-D-isoglutaminyl-L-Lys-D-Ala-D-Ala)-di-trans,octa-cis-undecaprenyl diphosphate + L-glutamate + ADP + phosphate + H(+) [RHEA:57928]
  L-glutamine + H2O = L-glutamate + NH4(+) [RHEA:15889]
Member: lipid II isoglutaminyl synthase (glutamine-hydrolyzing) (EC 6.3.5.13). Genes: murC2 (SMU_1429, Q8DTC3)
  beta-D-GlcNAc-(1->4)-Mur2Ac(oyl-L-Ala-gamma-D-Glu-L-Lys-D-Ala-D-Ala)-di-trans,octa-cis-undecaprenyl diphosphate + L-glutamine + ATP + H2O = beta-D-GlcNAc-(1->4)-Mur2Ac(oyl-L-Ala-D-isoglutaminyl-L-Lys-D-Ala-D-Ala)-di-trans,octa-cis-undecaprenyl diphosphate + L-glutamate + ADP + phosphate + H(+) [RHEA:57928]
  beta-D-GlcNAc-(1->4)-Mur2Ac(oyl-L-Ala-gamma-D-Glu-L-Lys-D-Ala-D-Ala)-di-trans,octa-cis-undecaprenyl diphosphate + ATP = beta-D-GlcNAc-(1->4)-Mur2Ac(oyl-L-Ala-gamma-D-O-P-Glu-L-Lys-D-Ala-D-Ala)-di-trans,octa-cis-undecaprenyl diphosphate + ADP [RHEA:59488]
  beta-D-GlcNAc-(1->4)-Mur2Ac(oyl-L-Ala-gamma-D-O-P-Glu-L-Lys-D-Ala-D-Ala)-di-trans,octa-cis-undecaprenyl diphosphate + NH4(+) = beta-D-GlcNAc-(1->4)-Mur2Ac(oyl-L-Ala-D-isoglutaminyl-L-Lys-D-Ala-D-Ala)-di-trans,octa-cis-undecaprenyl diphosphate + phosphate + H(+) [RHEA:57932]
Other members. Genes: dacA (SMU_253, Q8DW26)
